Homologous recombination - Saccharophagus degradans
KEGG pathway sde03440
Organism: Saccharophagus degradans (Prokaryotes > Bacteria > other Gammaproteobacteria > Saccharophagus)
Projected from a reference pathway through KEGG orthologs, so not all of it need apply to this organism.
Class: Genetic Information Processing > Replication and repair

Genes
- Sde_1213: exonuclease RecJ [K07462; EC 3.1.-.-]
- Sde_0996: single-strand binding protein [K03111]
- recF (Sde_0003): DNA replication and repair protein RecF [K03629]
- Sde_2241: DNA replication and repair protein RecO [K03584]
- Sde_1337: recombination protein RecR [K06187]
- Sde_1288: recA protein [K03553]
- Sde_0073: DNA polymerase I [K02335; EC 2.7.7.7]
- Sde_2534: Holliday junction DNA helicase subunit RuvA [K03550]
- Sde_2533: Holliday junction DNA helicase RuvB [K03551; EC 5.6.2.4]
- Sde_2535: crossover junction endodeoxyribonuclease RuvC [K01159; EC 3.1.21.10]
- Sde_3717: ATP-dependent DNA helicase RecG [K03655; EC 5.6.2.4]
- Sde_1106: DNA polymerase III, alpha subunit [K02337; EC 2.7.7.7]
- dnaN (Sde_0002): DNA polymerase III, beta subunit [K02338; EC 2.7.7.7]
- Sde_1335: DNA polymerase III, gamma subunit / DNA polymerase III, tau subunit [K02343; EC 2.7.7.7]
- Sde_3310: DNA polymerase III, delta subunit [K02340; EC 2.7.7.7]
- Sde_1652: DNA polymerase III, delta prime subunit [K02341; EC 2.7.7.7]
- Sde_3411: DNA polymerase III, epsilon subunit [K02342; EC 2.7.7.7]
- Sde_2021: DNA polymerase III, epsilon subunit [K02342; EC 2.7.7.7]
- Sde_1371: DNA polymerase III chi subunit, HolC [K02339; EC 2.7.7.7]
- Sde_2694: transcription elongation factor GreA / replication restart DNA helicase PriA [K04066; EC 5.6.2.4]
